# Lysine biosynthesis - Solimonas sp. K1W22B-7
KEGG pathway sok00300
Organism: Solimonas sp. K1W22B-7 (Prokaryotes > Bacteria > other Gammaproteobacteria > Solimonas)
Genes are placed on KEGG's reference pathway by orthology. The organism may not use every step.
Only part of this genome's gene assignments is listed here.
Class: Metabolism > Amino acid metabolism

[Reactions]
- L-Aspartate 4-semialdehyde => (2S,4S)-4-Hydroxy-2,3,4,5-tetrahydrodipicolinate. L-Aspartate 4-semialdehyde + Pyruvate <=> (2S,4S)-4-Hydroxy-2,3,4,5-tetrahydrodipicolinate + H2O (R10147, EC 4.3.3.7). Catalysed by 4-hydroxy-tetrahydrodipicolinate synthase: D0B54_02570.
- meso-2,6-Diaminoheptanedioate => L-Lysine. meso-2,6-Diaminoheptanedioate <=> L-Lysine + CO2 (R00451, EC 4.1.1.20). Catalysed by diaminopimelate decarboxylase: lysA (D0B54_23265).
- 2,3,4,5-Tetrahydrodipicolinate => N-Succinyl-2-L-amino-6-oxoheptanedioate. Succinyl-CoA + 2,3,4,5-Tetrahydrodipicolinate + H2O <=> CoA + N-Succinyl-2-L-amino-6-oxoheptanedioate (R04365, EC 2.3.1.117). Catalysed by 2,3,4,5-tetrahydropyridine-2,6-dicarboxylate N-succinyltransferase: dapD (D0B54_09850).

[Modules complete in this genome]
- Lysine biosynthesis, succinyl-DAP pathway, aspartate => lysine (M00016)
